Valine, leucine and isoleucine degradation - Thiohalobacter thiocyanaticus
KEGG pathway ttc00280
Organism: Thiohalobacter thiocyanaticus (Prokaryotes > Bacteria > other Gammaproteobacteria > Thiohalobacter)
Derived from the reference map by orthology, which does not show that the pathway is active here.
Class: Metabolism > Amino acid metabolism

Reactions
L-Leucine <=> 4-Methyl-2-oxopentanoate. L-Leucine + 2-Oxoglutarate <=> 4-Methyl-2-oxopentanoate + L-Glutamate (R01090, EC 2.6.1.42). Catalysed by branched-chain amino acid aminotransferase: FOKN1_0607.
Enzyme N6-(dihydrolipoyl)lysine => Enzyme N6-(lipoyl)lysine. Enzyme N6-(dihydrolipoyl)lysine + NAD+ <=> Enzyme N6-(lipoyl)lysine + NADH + H+ (R07618, EC 1.8.1.4). Catalysed by dihydrolipoyl dehydrogenase: FOKN1_2561, FOKN1_3046, FOKN1_1880.
2-Methylbut-2-enoyl-CoA => (2S,3S)-3-Hydroxy-2-methylbutanoyl-CoA. (2S,3S)-3-Hydroxy-2-methylbutanoyl-CoA <=> 2-Methylbut-2-enoyl-CoA + H2O (R04204, EC 4.2.1.17). Catalysed by 3-hydroxyacyl-CoA dehydrogenase / enoyl-CoA hydratase / 3-hydroxybutyryl-CoA epimerase: FOKN1_1854.
(2S,3S)-3-Hydroxy-2-methylbutanoyl-CoA <=> 2-Methylacetoacetyl-CoA. (2S,3S)-3-Hydroxy-2-methylbutanoyl-CoA + NAD+ <=> 2-Methylacetoacetyl-CoA + NADH + H+ (R04203, EC 1.1.1.35). Catalysed by 3-hydroxyacyl-CoA dehydrogenase / enoyl-CoA hydratase / 3-hydroxybutyryl-CoA epimerase: FOKN1_1854.
Acetyl-CoA <=> Acetoacetyl-CoA. 2 Acetyl-CoA <=> CoA + Acetoacetyl-CoA (R00238, EC 2.3.1.9). Catalysed by acetyl-CoA C-acetyltransferase: FOKN1_1855.
2-Methylprop-2-enoyl-CoA => (S)-3-Hydroxyisobutyryl-CoA. 2-Methylprop-2-enoyl-CoA + H2O <=> (S)-3-Hydroxyisobutyryl-CoA (R04224, EC 4.2.1.17). Catalysed by 3-hydroxyacyl-CoA dehydrogenase / enoyl-CoA hydratase / 3-hydroxybutyryl-CoA epimerase: FOKN1_1854.
(S)-3-Hydroxyisobutyrate <=> (S)-Methylmalonate semialdehyde. (S)-3-Hydroxyisobutyrate + NAD+ <=> (S)-Methylmalonate semialdehyde + NADH + H+ (R05066, EC 1.1.1.31). Catalysed by 3-hydroxyisobutyrate dehydrogenase: FOKN1_0095.
3-Methylcrotonyl-CoA <=> 3-Hydroxyisovaleryl-CoA. 3-Hydroxyisovaleryl-CoA <=> 3-Methylcrotonyl-CoA + H2O (R04137, EC 4.2.1.17). Catalysed by 3-hydroxyacyl-CoA dehydrogenase / enoyl-CoA hydratase / 3-hydroxybutyryl-CoA epimerase: FOKN1_1854.
L-Valine <=> 3-Methyl-2-oxobutanoic acid. L-Valine + 2-Oxoglutarate <=> 3-Methyl-2-oxobutanoic acid + L-Glutamate (R01214, EC 2.6.1.42). Catalysed by branched-chain amino acid aminotransferase: FOKN1_0607.
L-Isoleucine <=> (S)-3-Methyl-2-oxopentanoic acid. L-Isoleucine + 2-Oxoglutarate <=> (S)-3-Methyl-2-oxopentanoic acid + L-Glutamate (R02199, EC 2.6.1.42). Catalysed by branched-chain amino acid aminotransferase: FOKN1_0607.
